Protein lipoylation via endogenous pathway in Parvularcula mediterranea

Class: Protein modification. Proteins placed by automatic annotation (unreviewed entries).

Sub-pathway: protein N(6)-(lipoyl)lysine from octanoyl-[acyl-carrier-protein]
Step 1 of 2: lipoyl(octanoyl) transferase (EC 2.3.1.181). Genes: lipB (HK107_12230, A0A7Y3RN51)
  octanoyl-[ACP] + L-lysyl-[protein] = N(6)-octanoyl-L-lysyl-[protein] + holo-[ACP] + H(+) [RHEA:17665]
Step 2 of 2: lipoyl synthase (EC 2.8.1.8). Genes: lipA (HK107_10765, A0A7Y3RMH2)
  [[Fe-S] cluster scaffold protein carrying a second [4Fe-4S](2+) cluster] + N(6)-octanoyl-L-lysyl-[protein] + 2 oxidized [2Fe-2S]-[ferredoxin] + 2 S-adenosyl-L-methionine + 4 H(+) = [[Fe-S] cluster scaffold protein] + N(6)-[(R)-dihydrolipoyl]-L-lysyl-[protein] + 4 Fe(3+) + 2 hydrogen sulfide + 2 5'-deoxyadenosine + 2 L-methionine + 2 reduced [2Fe-2S]-[ferredoxin] [RHEA:16585]
